Psychrobacter_glaciei_A18_bc62_testmultiplegenomes (TheMEMOLab/SalmonMicrobialGenomeAtlas_SMGA): Reactions with no subsystem (part 2 of 3)
Organism: Psychrobacter glaciei
293 reactions and 235 genes.

106. Lysophospholipase L2 2 acylglycerophosphotidate n C18 0, EC 3.1.1.5
   H2O + 2-octadecanoyl-sn-glycerol 3-phosphate <-> 2 H+ + Glycerol 3-phosphate + Octadecanoate (n-C18:0)  (cytosol)
   Genes: Psychrobacter_glaciei_A18_bc62__testmultiplegenomes.RAST.CDS.1682 or Psychrobacter_glaciei_A18_bc62__testmultiplegenomes.RAST.CDS.503

107. Lysophospholipase L2 2 acylglycerophosphotidate n C18 1, EC 3.1.1.5
   H2O + 2-octadec-11-enoyl-sn-glycerol 3-phosphate <-> 2 H+ + Glycerol 3-phosphate + Octadecenoate (n-C18:1)  (cytosol)
   Genes: Psychrobacter_glaciei_A18_bc62__testmultiplegenomes.RAST.CDS.1682 or Psychrobacter_glaciei_A18_bc62__testmultiplegenomes.RAST.CDS.503

108. Phosphatidylglycerol synthase n C12 0, EC 2.7.8.5
   Glycerol 3-phosphate + CDP-1,2-didodecanoylglycerol <-> CMP + Phosphatidylglycerophosphate (didodecanoyl, n-C12:0)  (cytosol)
   Genes: Psychrobacter_glaciei_A18_bc62__testmultiplegenomes.RAST.CDS.2441

109. phosphatidylglycerol phosphate phosphatase periplasm n C14 0, EC 3.1.3.27
   H2O + Phosphatidylglycerophosphate (didodecanoyl, n-C12:0) -> H+ + Phosphate + Phosphatidylglycerol (didodecanoyl, n-C12:0)  (cytosol)
   Genes: Psychrobacter_glaciei_A18_bc62__testmultiplegenomes.RAST.CDS.2851

110. Phosphatidylglycerol synthase n C14 0, EC 2.7.8.5
   Glycerol 3-phosphate + CDP-1,2-ditetradecanoylglycerol <-> CMP + Phosphatidylglycerophosphate (ditetradecanoyl, n-C14:0)  (cytosol)
   Genes: Psychrobacter_glaciei_A18_bc62__testmultiplegenomes.RAST.CDS.2441

111. phosphatidylglycerol phosphate phosphatase periplasm n C14 0, EC 3.1.3.27
   H2O + Phosphatidylglycerophosphate (ditetradecanoyl, n-C14:0) -> H+ + Phosphate + Phosphatidylglycerol (ditetradecanoyl, n-C14:0)  (cytosol)
   Genes: Psychrobacter_glaciei_A18_bc62__testmultiplegenomes.RAST.CDS.2851

112. Phosphatidylglycerol synthase n C14 1, EC 2.7.8.5
   Glycerol 3-phosphate + CDP-1,2-ditetradec-7-enoylglycerol <-> CMP + Phosphatidylglycerophosphate (ditetradec-7-enoyl, n-C14:1)  (cytosol)
   Genes: Psychrobacter_glaciei_A18_bc62__testmultiplegenomes.RAST.CDS.2441

113. phosphatidylglycerol phosphate phosphatase periplasm n C14 1, EC 3.1.3.27
   H2O + Phosphatidylglycerophosphate (ditetradec-7-enoyl, n-C14:1) -> H+ + Phosphate + Phosphatidylglycerol (ditetradec-7-enoyl, n-C14:1)  (cytosol)
   Genes: Psychrobacter_glaciei_A18_bc62__testmultiplegenomes.RAST.CDS.2851

114. Phosphatidylglycerol synthase n C16 0, EC 2.7.8.5
   Glycerol 3-phosphate + CDP-1,2-dihexadecanoylglycerol <-> CMP + Phosphatidylglycerophosphate (dihexadecanoyl, n-C16:0)  (cytosol)
   Genes: Psychrobacter_glaciei_A18_bc62__testmultiplegenomes.RAST.CDS.2441

115. phosphatidylglycerol phosphate phosphatase periplasm n C16 0, EC 3.1.3.27
   H2O + Phosphatidylglycerophosphate (dihexadecanoyl, n-C16:0) -> H+ + Phosphate + Phosphatidylglycerol (dihexadecanoyl, n-C16:0)  (cytosol)
   Genes: Psychrobacter_glaciei_A18_bc62__testmultiplegenomes.RAST.CDS.2851

116. apolipoprotein N acyltransferase phosphatidylglycerol periplasm
   alipp + Phosphatidylglycerol (dihexadecanoyl, n-C16:0) <-> H+ + lipp + 2-Acyl-sn-glycero-3-phosphoglycerol (n-C16:0)  (cytosol)
   Genes: Psychrobacter_glaciei_A18_bc62__testmultiplegenomes.RAST.CDS.3030 or Psychrobacter_glaciei_A18_bc62__testmultiplegenomes.RAST.CDS.2977

117. Lysophospholipase L2 2 acylglycerophosphoglycerol n C16 0, EC 3.1.1.5
   H2O + 2-Acyl-sn-glycero-3-phosphoglycerol (n-C16:0) <-> H+ + Hexadecanoate (n-C16:0) + Glycerophosphoglycerol  (cytosol)
   Genes: Psychrobacter_glaciei_A18_bc62__testmultiplegenomes.RAST.CDS.1682 or Psychrobacter_glaciei_A18_bc62__testmultiplegenomes.RAST.CDS.503

118. Lysophospholipase L1 2 acylglycerophosphoglycerol n C14 0 periplasm, EC 3.1.1.5
   H2O + 1-Acyl-sn-glycero-3-phosphoglycerol (n-C14:0) <-> H+ + Tetradecanoate (n-C14:0) + Glycerophosphoglycerol  (cytosol)
   Genes: Psychrobacter_glaciei_A18_bc62__testmultiplegenomes.RAST.CDS.1682 or Psychrobacter_glaciei_A18_bc62__testmultiplegenomes.RAST.CDS.503

119. Lysophospholipase L1 2 acylglycerophosphoglycerol n C14 1 periplasm, EC 3.1.1.5
   H2O + 1-Acyl-sn-glycero-3-phosphoglycerol (n-C14:1) <-> H+ + Tetradecenoate (n-C14:1) + Glycerophosphoglycerol  (cytosol)
   Genes: Psychrobacter_glaciei_A18_bc62__testmultiplegenomes.RAST.CDS.503 or Psychrobacter_glaciei_A18_bc62__testmultiplegenomes.RAST.CDS.1682

120. Lysophospholipase L1 2 acylglycerophosphoglycerol n C16 0 periplasm, EC 3.1.1.5
   H2O + 1-Acyl-sn-glycero-3-phosphoglycerol (n-C16:0) <-> H+ + Hexadecanoate (n-C16:0) + Glycerophosphoglycerol  (cytosol)
   Genes: Psychrobacter_glaciei_A18_bc62__testmultiplegenomes.RAST.CDS.1682 or Psychrobacter_glaciei_A18_bc62__testmultiplegenomes.RAST.CDS.503

121. Lysophospholipase L1 2 acylglycerophosphoglycerol n C16 1 periplasm, EC 3.1.1.5
   H2O + 1-Acyl-sn-glycero-3-phosphoglycerol (n-C16:1) <-> H+ + Hexadecenoate (n-C16:1) + Glycerophosphoglycerol  (cytosol)
   Genes: Psychrobacter_glaciei_A18_bc62__testmultiplegenomes.RAST.CDS.503 or Psychrobacter_glaciei_A18_bc62__testmultiplegenomes.RAST.CDS.1682

122. Lysophospholipase L1 2 acylglycerophosphoglycerol n C18 0 periplasm, EC 3.1.1.5
   H2O + 1-Acyl-sn-glycero-3-phosphoglycerol (n-C18:0) <-> H+ + Octadecanoate (n-C18:0) + Glycerophosphoglycerol  (cytosol)
   Genes: Psychrobacter_glaciei_A18_bc62__testmultiplegenomes.RAST.CDS.503 or Psychrobacter_glaciei_A18_bc62__testmultiplegenomes.RAST.CDS.1682

123. Lysophospholipase L1 2 acylglycerophosphoglycerol n C18 1 periplasm, EC 3.1.1.5
   H2O + 1-Acyl-sn-glycero-3-phosphoglycerol (n-C18:1) <-> H+ + Glycerophosphoglycerol + Octadecenoate (n-C18:1)  (cytosol)
   Genes: Psychrobacter_glaciei_A18_bc62__testmultiplegenomes.RAST.CDS.1682 or Psychrobacter_glaciei_A18_bc62__testmultiplegenomes.RAST.CDS.503

124. Lysophospholipase L2 2 acylglycerophosphoglycerol n C14 0, EC 3.1.1.5
   H2O + 2-Acyl-sn-glycero-3-phosphoglycerol (n-C14:0) <-> H+ + Tetradecanoate (n-C14:0) + Glycerophosphoglycerol  (cytosol)
   Genes: Psychrobacter_glaciei_A18_bc62__testmultiplegenomes.RAST.CDS.1682 or Psychrobacter_glaciei_A18_bc62__testmultiplegenomes.RAST.CDS.503

125. Lysophospholipase L2 2 acylglycerophosphoglycerol n C16 1, EC 3.1.1.5
   H2O + 2-Acyl-sn-glycero-3-phosphoglycerol (n-C16:1) <-> H+ + Hexadecenoate (n-C16:1) + Glycerophosphoglycerol  (cytosol)
   Genes: Psychrobacter_glaciei_A18_bc62__testmultiplegenomes.RAST.CDS.503 or Psychrobacter_glaciei_A18_bc62__testmultiplegenomes.RAST.CDS.1682

126. Lysophospholipase L2 2 acylglycerophosphoglycerol n C18 0, EC 3.1.1.5
   H2O + 2-Acyl-sn-glycero-3-phosphoglycerol (n-C18:0) <-> H+ + Octadecanoate (n-C18:0) + Glycerophosphoglycerol  (cytosol)
   Genes: Psychrobacter_glaciei_A18_bc62__testmultiplegenomes.RAST.CDS.1682 or Psychrobacter_glaciei_A18_bc62__testmultiplegenomes.RAST.CDS.503

127. Lysophospholipase L2 2 acylglycerophosphoglycerol n C18 1, EC 3.1.1.5
   H2O + 2-Acyl-sn-glycero-3-phosphoglycerol (n-C18:1) <-> H+ + Glycerophosphoglycerol + Octadecenoate (n-C18:1)  (cytosol)
   Genes: Psychrobacter_glaciei_A18_bc62__testmultiplegenomes.RAST.CDS.1682 or Psychrobacter_glaciei_A18_bc62__testmultiplegenomes.RAST.CDS.503

128. Lysophospholipase L2 2 acylglycerophosphoethanolamine n C18 1, EC 3.1.1.5
   H2O + 2-Acyl-sn-glycero-3-phosphoethanolamine (n-C18:1) <-> H+ + Sn-Glycero-3-phosphoethanolamine + Octadecenoate (n-C18:1)  (cytosol)
   Genes: Psychrobacter_glaciei_A18_bc62__testmultiplegenomes.RAST.CDS.1682 or Psychrobacter_glaciei_A18_bc62__testmultiplegenomes.RAST.CDS.503

129. Lysophospholipase L1 2 acylglycerophosphoethanolamine n C14 0 periplasm, EC 3.1.1.5
   H2O + 1-Acyl-sn-glycero-3-phosphoethanolamine (n-C14:0) <-> H+ + Sn-Glycero-3-phosphoethanolamine + Tetradecanoate (n-C14:0)  (cytosol)
   Genes: Psychrobacter_glaciei_A18_bc62__testmultiplegenomes.RAST.CDS.503 or Psychrobacter_glaciei_A18_bc62__testmultiplegenomes.RAST.CDS.1682

130. Lysophospholipase L1 2 acylglycerophosphoethanolamine n C14 1 periplasm, EC 3.1.1.5
   H2O + 1-Acyl-sn-glycero-3-phosphoethanolamine (n-C14:1) <-> H+ + Sn-Glycero-3-phosphoethanolamine + Tetradecenoate (n-C14:1)  (cytosol)
   Genes: Psychrobacter_glaciei_A18_bc62__testmultiplegenomes.RAST.CDS.503 or Psychrobacter_glaciei_A18_bc62__testmultiplegenomes.RAST.CDS.1682

131. Lysophospholipase L1 2 acylglycerophosphoethanolamine n C16 0 periplasm, EC 3.1.1.5
   H2O + 1-Acyl-sn-glycero-3-phosphoethanolamine (n-C16:0) <-> H+ + Hexadecanoate (n-C16:0) + Sn-Glycero-3-phosphoethanolamine  (cytosol)
   Genes: Psychrobacter_glaciei_A18_bc62__testmultiplegenomes.RAST.CDS.503 or Psychrobacter_glaciei_A18_bc62__testmultiplegenomes.RAST.CDS.1682

132. Lysophospholipase L1 2 acylglycerophosphoethanolamine n C16 1 periplasm, EC 3.1.1.5
   H2O + 1-Acyl-sn-glycero-3-phosphoethanolamine (n-C16:1) <-> H+ + Sn-Glycero-3-phosphoethanolamine + Hexadecenoate (n-C16:1)  (cytosol)
   Genes: Psychrobacter_glaciei_A18_bc62__testmultiplegenomes.RAST.CDS.503 or Psychrobacter_glaciei_A18_bc62__testmultiplegenomes.RAST.CDS.1682

133. Lysophospholipase L2 2 acylglycerophosphoethanolamine n C14 0, EC 3.1.1.5
   H2O + 2-Acyl-sn-glycero-3-phosphoethanolamine (n-C14:0) <-> H+ + Sn-Glycero-3-phosphoethanolamine + Tetradecanoate (n-C14:0)  (cytosol)
   Genes: Psychrobacter_glaciei_A18_bc62__testmultiplegenomes.RAST.CDS.503 or Psychrobacter_glaciei_A18_bc62__testmultiplegenomes.RAST.CDS.1682

134. Lysophospholipase L2 2 acylglycerophosphoethanolamine n C16 0, EC 3.1.1.5
   H2O + 2-Acyl-sn-glycero-3-phosphoethanolamine (n-C16:0) <-> H+ + Hexadecanoate (n-C16:0) + Sn-Glycero-3-phosphoethanolamine  (cytosol)
   Genes: Psychrobacter_glaciei_A18_bc62__testmultiplegenomes.RAST.CDS.503 or Psychrobacter_glaciei_A18_bc62__testmultiplegenomes.RAST.CDS.1682

135. Lysophospholipase L2 2 acylglycerophosphoethanolamine n C16 1, EC 3.1.1.5
   H2O + 2-Acyl-sn-glycero-3-phosphoethanolamine (n-C16:1) <-> H+ + Sn-Glycero-3-phosphoethanolamine + Hexadecenoate (n-C16:1)  (cytosol)
   Genes: Psychrobacter_glaciei_A18_bc62__testmultiplegenomes.RAST.CDS.503 or Psychrobacter_glaciei_A18_bc62__testmultiplegenomes.RAST.CDS.1682

136. Lysophospholipase L2 2 acylglycerophosphoethanolamine n C18 0, EC 3.1.1.5
   H2O + 2-Acyl-sn-glycero-3-phosphoethanolamine (n-C18:0) <-> H+ + Sn-Glycero-3-phosphoethanolamine + Octadecanoate (n-C18:0)  (cytosol)
   Genes: Psychrobacter_glaciei_A18_bc62__testmultiplegenomes.RAST.CDS.1682 or Psychrobacter_glaciei_A18_bc62__testmultiplegenomes.RAST.CDS.503

137. Phospholipase A1 phosphatidate n C18 0 periplasm, EC 3.1.1.32
   H2O + 1,2-dioctadecanoyl-sn-glycerol 3-phosphate <-> H+ + Octadecanoate (n-C18:0) + 2-octadecanoyl-sn-glycerol 3-phosphate  (cytosol)
   Genes: Psychrobacter_glaciei_A18_bc62__testmultiplegenomes.RAST.CDS.2372

138. fatty acid CoA ligase hexadecenoate peroxisomal
   ATP + CoA + Hexadecenoate (n-C16:1) -> Diphosphate + AMP + Hexadecenoyl-CoA (n-C16:1CoA)  (cytosol)
   Genes: Psychrobacter_glaciei_A18_bc62__testmultiplegenomes.RAST.CDS.752 or Psychrobacter_glaciei_A18_bc62__testmultiplegenomes.RAST.CDS.753 or Psychrobacter_glaciei_A18_bc62__testmultiplegenomes.RAST.CDS.115 or Psychrobacter_glaciei_A18_bc62__testmultiplegenomes.RAST.CDS.1346 or Psychrobacter_glaciei_A18_bc62__testmultiplegenomes.RAST.CDS.2446 or Psychrobacter_glaciei_A18_bc62__testmultiplegenomes.RAST.CDS.116 or Psychrobacter_glaciei_A18_bc62__testmultiplegenomes.RAST.CDS.2499 or Psychrobacter_glaciei_A18_bc62__testmultiplegenomes.RAST.CDS.1345

139. fatty acid CoA ligase octadecenoate
   ATP + CoA + Octadecenoate (n-C18:1) -> Diphosphate + AMP + Octadecenoyl-CoA (n-C18:1CoA)  (cytosol)
   Genes: Psychrobacter_glaciei_A18_bc62__testmultiplegenomes.RAST.CDS.1346 or Psychrobacter_glaciei_A18_bc62__testmultiplegenomes.RAST.CDS.115 or Psychrobacter_glaciei_A18_bc62__testmultiplegenomes.RAST.CDS.116 or Psychrobacter_glaciei_A18_bc62__testmultiplegenomes.RAST.CDS.2446 or Psychrobacter_glaciei_A18_bc62__testmultiplegenomes.RAST.CDS.2499 or Psychrobacter_glaciei_A18_bc62__testmultiplegenomes.RAST.CDS.1345 or Psychrobacter_glaciei_A18_bc62__testmultiplegenomes.RAST.CDS.752 or Psychrobacter_glaciei_A18_bc62__testmultiplegenomes.RAST.CDS.753

140. apolipoprotein N acyltransferase phosphatidylethanolamine periplasm
   alipp + Phosphatidylethanolamine (dihexadecanoyl, n-C16:0) <-> H+ + 2-Acyl-sn-glycero-3-phosphoethanolamine (n-C16:0) + lipp  (cytosol)
   Genes: Psychrobacter_glaciei_A18_bc62__testmultiplegenomes.RAST.CDS.2977 or Psychrobacter_glaciei_A18_bc62__testmultiplegenomes.RAST.CDS.3030

141. Phosphatidylglycerol synthase n C16 1, EC 2.7.8.5
   Glycerol 3-phosphate + CDP-1,2-dihexadec-9-enoylglycerol <-> CMP + Phosphatidylglycerophosphate (dihexadec-9-enoyl, n-C16:1)  (cytosol)
   Genes: Psychrobacter_glaciei_A18_bc62__testmultiplegenomes.RAST.CDS.2441

142. phosphatidylglycerol phosphate phosphatase periplasm n C16 1, EC 3.1.3.27
   H2O + Phosphatidylglycerophosphate (dihexadec-9-enoyl, n-C16:1) -> H+ + Phosphate + Phosphatidylglycerol (dihexadec-9-enoyl, n-C16:1)  (cytosol)
   Genes: Psychrobacter_glaciei_A18_bc62__testmultiplegenomes.RAST.CDS.2851

143. Phosphatidylglycerol synthase n C18 0, EC 2.7.8.5
   Glycerol 3-phosphate + CDP-1,2-dioctadecanoylglycerol <-> CMP + Phosphatidylglycerophosphate (dioctadecanoyl, n-C18:0)  (cytosol)
   Genes: Psychrobacter_glaciei_A18_bc62__testmultiplegenomes.RAST.CDS.2441

144. phosphatidylglycerol phosphate phosphatase periplasm n C18 0, EC 3.1.3.27
   H2O + Phosphatidylglycerophosphate (dioctadecanoyl, n-C18:0) -> H+ + Phosphate + Phosphatidylglycerol (dioctadecanoyl, n-C18:0)  (cytosol)
   Genes: Psychrobacter_glaciei_A18_bc62__testmultiplegenomes.RAST.CDS.2851

145. stearoyl cardiolipin synthase
   2 Phosphatidylglycerol (dioctadecanoyl, n-C18:0) -> Glycerol + Cardiolipin (tetraoctadecanoyl, n-C18:0)  (cytosol)
   Genes: unknown gene

146. glycerol 3 phosphate acyl coa acyltransferase 16 0, EC 2.3.1.15
   H+ + Glycerol 3-phosphate + Palmitoyl-CoA (n-C16:0CoA) -> CoA + 1-hexadecanoyl-sn-glycerol 3-phosphate  (cytosol)
   Genes: Psychrobacter_glaciei_A18_bc62__testmultiplegenomes.RAST.CDS.2534

147. myristoyl glycerol 3 phosphate O acyltransferase, EC 2.3.1.15
   Glycerol 3-phosphate + Tetradecanoyl-CoA (n-C14:0CoA) -> CoA + 1-tetradecanoyl-sn-glycerol 3-phosphate  (cytosol)
   Genes: Psychrobacter_glaciei_A18_bc62__testmultiplegenomes.RAST.CDS.2534

148. isoheptadecanoyl CDPdiacylglycerol sn glycerol 3 phosphate 3 phosphatidyltransferase, EC 2.7.8.5
   Glycerol 3-phosphate + cdpdihpdecg <-> CMP + pgpi17  (cytosol)
   Genes: Psychrobacter_glaciei_A18_bc62__testmultiplegenomes.RAST.CDS.2441

149. isoheptadecanoyl Phosphatidylglycerophosphate phosphohydrolase, EC 3.1.3.27
   H2O + pgpi17 -> H+ + Phosphate + pgi17  (cytosol)
   Genes: Psychrobacter_glaciei_A18_bc62__testmultiplegenomes.RAST.CDS.2851

150. anteisoheptadecanoyl CDPdiacylglycerol sn glycerol 3 phosphate 3 phosphatidyltransferase, EC 2.7.8.5
   Glycerol 3-phosphate + cdpdaihpdecg <-> CMP + pgpai17  (cytosol)
   Genes: Psychrobacter_glaciei_A18_bc62__testmultiplegenomes.RAST.CDS.2441

151. anteisoheptadecanoyl Phosphatidylglycerophosphate phosphohydrolase, EC 3.1.3.27
   H2O + pgpai17 -> H+ + Phosphate + pgai17  (cytosol)
   Genes: Psychrobacter_glaciei_A18_bc62__testmultiplegenomes.RAST.CDS.2851

152. isotetradecanoyl CDPdiacylglycerol sn glycerol 3 phosphate 3 phosphatidyltransferase, EC 2.7.8.5
   Glycerol 3-phosphate + cdpditdecg <-> CMP + pgpi14  (cytosol)
   Genes: Psychrobacter_glaciei_A18_bc62__testmultiplegenomes.RAST.CDS.2441

153. isotetradecanoyl Phosphatidylglycerophosphate phosphohydrolase, EC 3.1.3.27
   H2O + pgpi14 -> H+ + Phosphate + pgi14  (cytosol)
   Genes: Psychrobacter_glaciei_A18_bc62__testmultiplegenomes.RAST.CDS.2851

154. isopentadecanoyl CDPdiacylglycerol sn glycerol 3 phosphate 3 phosphatidyltransferase, EC 2.7.8.5
   Glycerol 3-phosphate + cdpdipdecg <-> CMP + pgpi15  (cytosol)
   Genes: Psychrobacter_glaciei_A18_bc62__testmultiplegenomes.RAST.CDS.2441

155. isopentadecanoyl Phosphatidylglycerophosphate phosphohydrolase, EC 3.1.3.27
   H2O + pgpi15 -> H+ + Phosphate + pgi15  (cytosol)
   Genes: Psychrobacter_glaciei_A18_bc62__testmultiplegenomes.RAST.CDS.2851

156. anteisopentadecanoyl CDPdiacylglycerol sn glycerol 3 phosphate 3 phosphatidyltransferase, EC 2.7.8.5
   Glycerol 3-phosphate + cdpdaipdecg <-> CMP + pgpai15  (cytosol)
   Genes: Psychrobacter_glaciei_A18_bc62__testmultiplegenomes.RAST.CDS.2441

157. anteisopentadecanoyl Phosphatidylglycerophosphate phosphohydrolase, EC 3.1.3.27
   H2O + pgpai15 -> H+ + Phosphate + pgai15  (cytosol)
   Genes: Psychrobacter_glaciei_A18_bc62__testmultiplegenomes.RAST.CDS.2851

158. isohexadecanoyl CDPdiacylglycerol sn glycerol 3 phosphate 3 phosphatidyltransferase, EC 2.7.8.5
   Glycerol 3-phosphate + cdpdihdecg <-> CMP + pgpi16  (cytosol)
   Genes: Psychrobacter_glaciei_A18_bc62__testmultiplegenomes.RAST.CDS.2441

159. isohexadecanoyl Phosphatidylglycerophosphate phosphohydrolase, EC 3.1.3.27
   H2O + pgpi16 -> H+ + Phosphate + pgi16  (cytosol)
   Genes: Psychrobacter_glaciei_A18_bc62__testmultiplegenomes.RAST.CDS.2851

160. Phosphatidylserine syntase n C12 0, EC 2.7.8.8
   L-Serine + CDP-1,2-didodecanoylglycerol -> 2 H+ + CMP + Phosphatidylserine (didodecanoyl, n-C12:0)  (cytosol)
   Genes: Psychrobacter_glaciei_A18_bc62__testmultiplegenomes.RAST.CDS.1963

161. Phosphatidylserine decarboxylase n C12 0, EC 4.1.1.65
   2 H+ + Phosphatidylserine (didodecanoyl, n-C12:0) -> CO2 + Phosphatidylethanolamine (didodecanoyl, n-C12:0)  (cytosol)
   Genes: Psychrobacter_glaciei_A18_bc62__testmultiplegenomes.RAST.CDS.46

162. Phosphatidylserine syntase n C14 0, EC 2.7.8.8
   L-Serine + CDP-1,2-ditetradecanoylglycerol -> 2 H+ + CMP + Phosphatidylserine (ditetradecanoyl, n-C14:0)  (cytosol)
   Genes: Psychrobacter_glaciei_A18_bc62__testmultiplegenomes.RAST.CDS.1963

163. Phosphatidylserine decarboxylase n C14 0, EC 4.1.1.65
   2 H+ + Phosphatidylserine (ditetradecanoyl, n-C14:0) -> CO2 + Phosphatidylethanolamine (ditetradecanoyl, n-C14:0)  (cytosol)
   Genes: Psychrobacter_glaciei_A18_bc62__testmultiplegenomes.RAST.CDS.46

164. Phosphatidylserine syntase n C14 1, EC 2.7.8.8
   L-Serine + CDP-1,2-ditetradec-7-enoylglycerol -> 2 H+ + CMP + Phosphatidylserine (ditetradec-7-enoyl, n-C14:1)  (cytosol)
   Genes: Psychrobacter_glaciei_A18_bc62__testmultiplegenomes.RAST.CDS.1963

165. Phosphatidylserine decarboxylase n C14 1, EC 4.1.1.65
   2 H+ + Phosphatidylserine (ditetradec-7-enoyl, n-C14:1) -> CO2 + Phosphatidylethanolamine (ditetradec-7-enoyl, n-C14:1)  (cytosol)
   Genes: Psychrobacter_glaciei_A18_bc62__testmultiplegenomes.RAST.CDS.46

166. Phosphatidylserine syntase n C16 0, EC 2.7.8.8
   L-Serine + CDP-1,2-dihexadecanoylglycerol -> 2 H+ + CMP + Phosphatidylserine (dihexadecanoyl, n-C16:0)  (cytosol)
   Genes: Psychrobacter_glaciei_A18_bc62__testmultiplegenomes.RAST.CDS.1963

167. Phosphatidylserine decarboxylase n C16 0, EC 4.1.1.65
   2 H+ + Phosphatidylserine (dihexadecanoyl, n-C16:0) -> CO2 + Phosphatidylethanolamine (dihexadecanoyl, n-C16:0)  (cytosol)
   Genes: Psychrobacter_glaciei_A18_bc62__testmultiplegenomes.RAST.CDS.46

168. Phosphatidylserine syntase n C16 1, EC 2.7.8.8
   L-Serine + CDP-1,2-dihexadec-9-enoylglycerol -> 2 H+ + CMP + Phosphatidylserine (dihexadec-9-enoyl, n-C16:1)  (cytosol)
   Genes: Psychrobacter_glaciei_A18_bc62__testmultiplegenomes.RAST.CDS.1963

169. Phosphatidylserine decarboxylase n C16 1, EC 4.1.1.65
   2 H+ + Phosphatidylserine (dihexadec-9-enoyl, n-C16:1) -> CO2 + Phosphatidylethanolamine (dihexadec-9enoyl, n-C16:1)  (cytosol)
   Genes: Psychrobacter_glaciei_A18_bc62__testmultiplegenomes.RAST.CDS.46

170. Phosphatidylserine syntase n C18 0, EC 2.7.8.8
   L-Serine + CDP-1,2-dioctadecanoylglycerol -> 2 H+ + CMP + Phosphatidylserine (dioctadecanoyl, n-C18:0)  (cytosol)
   Genes: Psychrobacter_glaciei_A18_bc62__testmultiplegenomes.RAST.CDS.1963

171. Phosphatidylserine decarboxylase n C18 0, EC 4.1.1.65
   2 H+ + Phosphatidylserine (dioctadecanoyl, n-C18:0) -> CO2 + Phosphatidylethanolamine (dioctadecanoyl, n-C18:0)  (cytosol)
   Genes: Psychrobacter_glaciei_A18_bc62__testmultiplegenomes.RAST.CDS.46

172. isoheptadecanoyl CDPdiacylglycerol serine O phosphatidyltransferase, EC 2.7.8.8
   L-Serine + cdpdihpdecg -> 2 H+ + CMP + psi17  (cytosol)
   Genes: Psychrobacter_glaciei_A18_bc62__testmultiplegenomes.RAST.CDS.1963

173. isoheptadecanoyl phosphatidylserine decarboxylase, EC 4.1.1.65
   2 H+ + psi17 -> CO2 + pei17  (cytosol)
   Genes: Psychrobacter_glaciei_A18_bc62__testmultiplegenomes.RAST.CDS.46

174. anteisoheptadecanoyl CDPdiacylglycerol serine O phosphatidyltransferase, EC 2.7.8.8
   L-Serine + cdpdaihpdecg -> 2 H+ + CMP + psai17  (cytosol)
   Genes: Psychrobacter_glaciei_A18_bc62__testmultiplegenomes.RAST.CDS.1963

175. anteisoheptadecanoyl phosphatidylserine decarboxylase, EC 4.1.1.65
   2 H+ + psai17 -> CO2 + peai17  (cytosol)
   Genes: Psychrobacter_glaciei_A18_bc62__testmultiplegenomes.RAST.CDS.46

176. isotetradecanoyl CDPdiacylglycerol serine O phosphatidyltransferase, EC 2.7.8.8
   L-Serine + cdpditdecg -> 2 H+ + CMP + psi14  (cytosol)
   Genes: Psychrobacter_glaciei_A18_bc62__testmultiplegenomes.RAST.CDS.1963

177. isotetradecanoyl phosphatidylserine decarboxylase, EC 4.1.1.65
   2 H+ + psi14 -> CO2 + pei14  (cytosol)
   Genes: Psychrobacter_glaciei_A18_bc62__testmultiplegenomes.RAST.CDS.46

178. isopentadecanoyl CDPdiacylglycerol serine O phosphatidyltransferase, EC 2.7.8.8
   L-Serine + cdpdipdecg -> 2 H+ + CMP + psi15  (cytosol)
   Genes: Psychrobacter_glaciei_A18_bc62__testmultiplegenomes.RAST.CDS.1963

179. isopentadecanoyl phosphatidylserine decarboxylase, EC 4.1.1.65
   2 H+ + psi15 -> CO2 + pei15  (cytosol)
   Genes: Psychrobacter_glaciei_A18_bc62__testmultiplegenomes.RAST.CDS.46

180. anteisopentadecanoyl CDPdiacylglycerol serine O phosphatidyltransferase, EC 2.7.8.8
   L-Serine + cdpdaipdecg -> 2 H+ + CMP + psai15  (cytosol)
   Genes: Psychrobacter_glaciei_A18_bc62__testmultiplegenomes.RAST.CDS.1963

181. anteisopentadecanoyl phosphatidylserine decarboxylase, EC 4.1.1.65
   2 H+ + psai15 -> CO2 + peai15  (cytosol)
   Genes: Psychrobacter_glaciei_A18_bc62__testmultiplegenomes.RAST.CDS.46

182. isohexadecanoyl CDPdiacylglycerol serine O phosphatidyltransferase, EC 2.7.8.8
   L-Serine + cdpdihdecg -> 2 H+ + CMP + psi16  (cytosol)
   Genes: Psychrobacter_glaciei_A18_bc62__testmultiplegenomes.RAST.CDS.1963

183. isohexadecanoyl phosphatidylserine decarboxylase, EC 4.1.1.65
   2 H+ + psi16 -> CO2 + pei16  (cytosol)
   Genes: Psychrobacter_glaciei_A18_bc62__testmultiplegenomes.RAST.CDS.46

184. CDP diacylglycerol synthetase n C14 0, EC 2.7.7.41
   CTP + 1,2-ditetradecanoyl-sn-glycerol 3-phosphate -> H+ + Diphosphate + CDP-1,2-ditetradecanoylglycerol  (cytosol)
   Genes: Psychrobacter_glaciei_A18_bc62__testmultiplegenomes.RAST.CDS.1898 or Psychrobacter_glaciei_A18_bc62__testmultiplegenomes.RAST.CDS.519

185. myristoyl CoA hydrolase, EC 3.1.2.2
   H2O + Tetradecanoyl-CoA (n-C14:0CoA) -> H+ + CoA + Tetradecanoate (n-C14:0)  (cytosol)
   Genes: Psychrobacter_glaciei_A18_bc62__testmultiplegenomes.RAST.CDS.2968

186. 3 Oxooctodecanoyl ACP malonyl acyl carrier protein C acyltransferase decarboxylating, EC 2.3.1.0
   Palmitoyl-ACP (n-C16:0ACP) + Malonyl-[acyl-carrier protein] -> CO2 + ACP + 3ooctdecACP  (cytosol)
   Genes: Psychrobacter_glaciei_A18_bc62__testmultiplegenomes.RAST.CDS.76 or Psychrobacter_glaciei_A18_bc62__testmultiplegenomes.RAST.CDS.2983

187. 3 Hydroxyoctodecanoyl ACP NADP plus oxidoreductase, EC 1.1.1.0
   H+ + NADPH + 3ooctdecACP <-> NADP+ + 3hoctdecACP  (cytosol)
   Genes: Psychrobacter_glaciei_A18_bc62__testmultiplegenomes.RAST.CDS.2007

188. trans Octodec 2 enoyl ACP hydro lyase, EC 4.2.1.0
   3hoctdecACP <-> H2O + Trans-octadec-2-enoyl-[acyl-carrier protein]  (cytosol)
   Genes: Psychrobacter_glaciei_A18_bc62__testmultiplegenomes.RAST.CDS.524

189. 3 hydroxyacyl acyl carrier protein dehydratase n C18 0, EC 4.2.1.61
   (R)-3-Hydroxyoctadecanoyl-[acyl-carrier protein] <-> H2O + Trans-octadec-2-enoyl-[acyl-carrier protein]  (cytosol)
   Genes: Psychrobacter_glaciei_A18_bc62__testmultiplegenomes.RAST.CDS.524

190. enoyl acyl carrier protein reductase NADH n C18 0, EC 1.3.1.9
   H+ + NADH + Trans-octadec-2-enoyl-[acyl-carrier protein] <-> NAD+ + Octadecanoyl-ACP (n-C18:0ACP)  (cytosol)
   Genes: Psychrobacter_glaciei_A18_bc62__testmultiplegenomes.RAST.CDS.1022

191. aldehyde dehydrogenase glyoxylate NAD
   H2O + NAD+ + Glyoxylate <-> 2 H+ + NADH + Oxalate  (cytosol)
   Genes: Psychrobacter_glaciei_A18_bc62__testmultiplegenomes.RAST.CDS.1316 or Psychrobacter_glaciei_A18_bc62__testmultiplegenomes.RAST.CDS.1499 or Psychrobacter_glaciei_A18_bc62__testmultiplegenomes.RAST.CDS.1461 or Psychrobacter_glaciei_A18_bc62__testmultiplegenomes.RAST.CDS.928 or Psychrobacter_glaciei_A18_bc62__testmultiplegenomes.RAST.CDS.476

192. aldehyde dehydrogenase aminoacetaldehyde NAD
   H2O + NAD+ + Aminoacetaldehyde -> 2 H+ + NADH + Glycine  (cytosol)
   Genes: Psychrobacter_glaciei_A18_bc62__testmultiplegenomes.RAST.CDS.928 or Psychrobacter_glaciei_A18_bc62__testmultiplegenomes.RAST.CDS.476 or Psychrobacter_glaciei_A18_bc62__testmultiplegenomes.RAST.CDS.1461 or Psychrobacter_glaciei_A18_bc62__testmultiplegenomes.RAST.CDS.1499 or Psychrobacter_glaciei_A18_bc62__testmultiplegenomes.RAST.CDS.1316

193. methionyl aminopeptidase
   H2O + L glycinylglutamate <-> L-Glutamate + Glycine  (cytosol)
   Genes: Psychrobacter_glaciei_A18_bc62__testmultiplegenomes.RAST.CDS.2144 or Psychrobacter_glaciei_A18_bc62__testmultiplegenomes.RAST.CDS.1434 or (Psychrobacter_glaciei_A18_bc62__testmultiplegenomes.RAST.CDS.2661 or Psychrobacter_glaciei_A18_bc62__testmultiplegenomes.RAST.CDS.2662 or Psychrobacter_glaciei_A18_bc62__testmultiplegenomes.RAST.CDS.2663)

194. 10 Formyltetrahydrofolate L glutamate ligase ADP forming, EC 6.3.2.12, 6.3.2.17
   ATP + L-Glutamate + 10-Formyltetrahydrofolate -> H+ + ADP + Phosphate + 10-Formyltetrahydrofolyl L-glutamate  (cytosol)
   Genes: Psychrobacter_glaciei_A18_bc62__testmultiplegenomes.RAST.CDS.2071 and Psychrobacter_glaciei_A18_bc62__testmultiplegenomes.RAST.CDS.2071

195. gamma glutamyltranspeptidase family protein, EC 2.3.2.2
   H+ + L-Glutamate + L-3-Cyanoalanine -> H2O + CO2 + Gamma-Glutamyl-3-aminopropiononitrile  (cytosol)
   Genes: Psychrobacter_glaciei_A18_bc62__testmultiplegenomes.RAST.CDS.1311

196. methionyl aminopeptidase
   H2O + alaglu <-> L-Glutamate + L-Alanine  (cytosol)
   Genes: Psychrobacter_glaciei_A18_bc62__testmultiplegenomes.RAST.CDS.2144 or Psychrobacter_glaciei_A18_bc62__testmultiplegenomes.RAST.CDS.1434 or (Psychrobacter_glaciei_A18_bc62__testmultiplegenomes.RAST.CDS.2662 or Psychrobacter_glaciei_A18_bc62__testmultiplegenomes.RAST.CDS.2663 or Psychrobacter_glaciei_A18_bc62__testmultiplegenomes.RAST.CDS.2661)

197. RXN0 6975c, EC 3.4.13.18
   H2O + alaasp <-> L-Alanine + L-Aspartate  (cytosol)
   Genes: Psychrobacter_glaciei_A18_bc62__testmultiplegenomes.RAST.CDS.2144 or Psychrobacter_glaciei_A18_bc62__testmultiplegenomes.RAST.CDS.1434 or (Psychrobacter_glaciei_A18_bc62__testmultiplegenomes.RAST.CDS.2663 or Psychrobacter_glaciei_A18_bc62__testmultiplegenomes.RAST.CDS.2662 or Psychrobacter_glaciei_A18_bc62__testmultiplegenomes.RAST.CDS.2661)

198. methionyl aminopeptidase
   H2O + H+ + metala <-> L-Methionine + L-Alanine  (cytosol)
   Genes: Psychrobacter_glaciei_A18_bc62__testmultiplegenomes.RAST.CDS.2144 or Psychrobacter_glaciei_A18_bc62__testmultiplegenomes.RAST.CDS.1434 or (Psychrobacter_glaciei_A18_bc62__testmultiplegenomes.RAST.CDS.2662 or Psychrobacter_glaciei_A18_bc62__testmultiplegenomes.RAST.CDS.2663 or Psychrobacter_glaciei_A18_bc62__testmultiplegenomes.RAST.CDS.2661)

199. RXN0 6976c, EC 3.4.13.18
   H2O + alagln <-> L-Glutamine + L-Alanine  (cytosol)
   Genes: Psychrobacter_glaciei_A18_bc62__testmultiplegenomes.RAST.CDS.2144 or Psychrobacter_glaciei_A18_bc62__testmultiplegenomes.RAST.CDS.1434 or (Psychrobacter_glaciei_A18_bc62__testmultiplegenomes.RAST.CDS.2663 or Psychrobacter_glaciei_A18_bc62__testmultiplegenomes.RAST.CDS.2662 or Psychrobacter_glaciei_A18_bc62__testmultiplegenomes.RAST.CDS.2661)

200. RXN0 6977c, EC 3.4.13.18
   H2O + L-alanylglycine <-> L-Alanine + Glycine  (cytosol)
   Genes: Psychrobacter_glaciei_A18_bc62__testmultiplegenomes.RAST.CDS.2144 or Psychrobacter_glaciei_A18_bc62__testmultiplegenomes.RAST.CDS.1434 or (Psychrobacter_glaciei_A18_bc62__testmultiplegenomes.RAST.CDS.2662 or Psychrobacter_glaciei_A18_bc62__testmultiplegenomes.RAST.CDS.2663 or Psychrobacter_glaciei_A18_bc62__testmultiplegenomes.RAST.CDS.2661)

201. RXN0 6978c, EC 3.4.13.18
   H2O + L alaninylhistidine <-> L-Alanine + L-Histidine  (cytosol)
   Genes: Psychrobacter_glaciei_A18_bc62__testmultiplegenomes.RAST.CDS.2144 or Psychrobacter_glaciei_A18_bc62__testmultiplegenomes.RAST.CDS.1434 or (Psychrobacter_glaciei_A18_bc62__testmultiplegenomes.RAST.CDS.2662 or Psychrobacter_glaciei_A18_bc62__testmultiplegenomes.RAST.CDS.2663 or Psychrobacter_glaciei_A18_bc62__testmultiplegenomes.RAST.CDS.2661)

202. methionyl aminopeptidase
   H2O + L alaninylthreonine <-> L-Alanine + L-Threonine  (cytosol)
   Genes: Psychrobacter_glaciei_A18_bc62__testmultiplegenomes.RAST.CDS.2144 or Psychrobacter_glaciei_A18_bc62__testmultiplegenomes.RAST.CDS.1434 or (Psychrobacter_glaciei_A18_bc62__testmultiplegenomes.RAST.CDS.2661 or Psychrobacter_glaciei_A18_bc62__testmultiplegenomes.RAST.CDS.2663 or Psychrobacter_glaciei_A18_bc62__testmultiplegenomes.RAST.CDS.2662)

203. RXN0 6974c, EC 3.4.13.18
   H2O + L Glycinylmethionine <-> L-Methionine + Glycine  (cytosol)
   Genes: Psychrobacter_glaciei_A18_bc62__testmultiplegenomes.RAST.CDS.2144 or Psychrobacter_glaciei_A18_bc62__testmultiplegenomes.RAST.CDS.1434 or (Psychrobacter_glaciei_A18_bc62__testmultiplegenomes.RAST.CDS.2661 or Psychrobacter_glaciei_A18_bc62__testmultiplegenomes.RAST.CDS.2663 or Psychrobacter_glaciei_A18_bc62__testmultiplegenomes.RAST.CDS.2662)

204. RXN0 6987c, EC 3.4.13.18
   H2O + glyasp <-> L-Aspartate + Glycine  (cytosol)
   Genes: Psychrobacter_glaciei_A18_bc62__testmultiplegenomes.RAST.CDS.2144 or Psychrobacter_glaciei_A18_bc62__testmultiplegenomes.RAST.CDS.1434 or (Psychrobacter_glaciei_A18_bc62__testmultiplegenomes.RAST.CDS.2661 or Psychrobacter_glaciei_A18_bc62__testmultiplegenomes.RAST.CDS.2662 or Psychrobacter_glaciei_A18_bc62__testmultiplegenomes.RAST.CDS.2663)

205. methionyl aminopeptidase
   H2O + glyasn <-> Glycine + L-Asparagine  (cytosol)
   Genes: Psychrobacter_glaciei_A18_bc62__testmultiplegenomes.RAST.CDS.2144 or Psychrobacter_glaciei_A18_bc62__testmultiplegenomes.RAST.CDS.1434 or (Psychrobacter_glaciei_A18_bc62__testmultiplegenomes.RAST.CDS.2661 or Psychrobacter_glaciei_A18_bc62__testmultiplegenomes.RAST.CDS.2663 or Psychrobacter_glaciei_A18_bc62__testmultiplegenomes.RAST.CDS.2662)

206. RXN0 6983c, EC 3.4.13.18
   H2O + L glycinylglutamine <-> L-Glutamine + Glycine  (cytosol)
   Genes: Psychrobacter_glaciei_A18_bc62__testmultiplegenomes.RAST.CDS.2144 or Psychrobacter_glaciei_A18_bc62__testmultiplegenomes.RAST.CDS.1434 or (Psychrobacter_glaciei_A18_bc62__testmultiplegenomes.RAST.CDS.2663 or Psychrobacter_glaciei_A18_bc62__testmultiplegenomes.RAST.CDS.2662 or Psychrobacter_glaciei_A18_bc62__testmultiplegenomes.RAST.CDS.2661)

207. Gly Cys aminopeptidase, EC 3.4.11.2
   H2O + glycys <-> Glycine + L-Cysteine  (cytosol)
   Genes: Psychrobacter_glaciei_A18_bc62__testmultiplegenomes.RAST.CDS.2144 or Psychrobacter_glaciei_A18_bc62__testmultiplegenomes.RAST.CDS.1434 or (Psychrobacter_glaciei_A18_bc62__testmultiplegenomes.RAST.CDS.2662 or Psychrobacter_glaciei_A18_bc62__testmultiplegenomes.RAST.CDS.2663 or Psychrobacter_glaciei_A18_bc62__testmultiplegenomes.RAST.CDS.2661)